Organism: Parvimonas micra. Proteins placed by automatic annotation (unreviewed entries).

Sub-pathway: AMP from ADP
Step 1 of 1: adenylate kinase (EC 2.7.4.3). Genes: adk (NW74_03005, A0A0B4S150)
  AMP + ATP = 2 ADP [RHEA:12973]

Sub-pathway: AMP from adenine
Step 1 of 1: adenine phosphoribosyltransferase (EC 2.4.2.7). Genes: apt (NW74_05435, A0A0B4S2G9)
  AMP + diphosphate = 5-phospho-alpha-D-ribose 1-diphosphate + adenine [RHEA:16609]

Pathway: AMP biosynthesis via salvage pathway (purine metabolism) in Parvimonas micra.
